IMP biosynthesis via salvage pathway in Aminipila butyrica

Class: Purine metabolism. Proteins placed by automatic annotation (unreviewed entries).

Sub-pathway: IMP from hypoxanthine
Step 1 of 1: hypoxanthine phosphoribosyltransferase (EC 2.4.2.8). Genes: hpt (Ami103574_03790, A0A858BRH7)
  GMP + diphosphate = guanine + 5-phospho-alpha-D-ribose 1-diphosphate [RHEA:25424]
  IMP + diphosphate = hypoxanthine + 5-phospho-alpha-D-ribose 1-diphosphate [RHEA:17973]
